Organism: Tilletia indica. Proteins placed by automatic annotation (unreviewed entries).

Member: tRNA carboxymethyluridine synthase (EC 2.3.1.311). Genes: A4X13_0g5359 (A0A177TKF0)
  uridine(34) in tRNA + acetyl-CoA + S-adenosyl-L-methionine + H2O = 5-(carboxymethyl)uridine(34) in tRNA + 5'-deoxyadenosine + L-methionine + CoA + 2 H(+) [RHEA:61020]
Other members. Genes: A4X13_0g6812 (A0A177T4Z6), NCS6 (A4X13_0g3978, A0A177TB34), A4X13_0g3159 (A0A177TEP7), URM1 (A4X13_0g140, A0A177TLA1), A4X13_0g6016 (A0A177TMR2), A4X13_0g320 (A0A177TRD9), NCS2 (A4X13_0g4759, A0A177TRK3), A4X13_0g3127 (A0A177TUZ5)

Pathway: 5-methoxycarbonylmethyl-2-thiouridine-tRNA biosynthesis (trna modification) in Tilletia indica.
